Gut microbiome atlas model msp_0883: Lipoic acid metabolism
Organism: [Clostridium] spiroforme (metagenomic species pangenome msp_0883)
3 reactions.
The model file names no subsystems; reactions are grouped by the subsystem or pathway that their identifiers have in BiGG, VMH, KEGG or MetaCyc, so a group may be only a fragment of its pathway.

1. ATP:lipoate adenylyltransferase (rxn07584), EC 2.7.7.63
   ATP + H+ + Lipoate <-> PPi + Lipoyl-AMP  (cytosol)

2. rxn07585, EC 2.7.7.63
   Lipoyl-AMP + Apoprotein -> AMP + H+ + Protein N6-(lipoyl)lysine  (cytosol)

3. protein N6-(octanoyl)lysine:sulfur sulfurtransferase (rxn14033), EC 2.8.1.8
   2 S-Adenosyl-L-methionine + 2 S + Protein N6-(octanoyl)lysine -> 2 L-Methionine + 2 5'-Deoxyadenosine + Protein N6-(lipoyl)lysine  (cytosol)